Glyoxylate cycle in Actinacidiphila paucisporea

Class: Carbohydrate metabolism. Proteins placed by automatic annotation (unreviewed entries).

Sub-pathway: (S)-malate from isocitrate
Step 2 of 2: malate synthase (EC 2.3.3.9). Genes: SAMN05216499_112160 (A0A1M7K5Z3)
  glyoxylate + acetyl-CoA + H2O = (S)-malate + CoA + H(+) [RHEA:18181]
